S-adenosyl-L-methionine biosynthesis in Hyphomicrobium album

Class: Amino-acid biosynthesis. Proteins placed by automatic annotation (unreviewed entries).

Other members. Genes: GIW81_09735 (A0A6I3KPJ4)
